# Tooth Demineralization

Organism: Mus musculus
Source: Rat Genome Database disease ontology annotations
Evidence codes: ISO sequence orthology

A tooth's loss of minerals, such as calcium in hydroxyapatite from the tooth matrix, caused by acidic exposure. An example of the occurrence of demineralization is in the formation of dental caries.

Genes annotated directly (1):
- Fam20c (FAM20C, golgi associated secretory pathway kinase): ISO PMID:23325605

Further genes annotated to more specific terms (7):
Alb, Alpl, Bcor, Camp, Fpr2, H2-Ab1, Il1b

Identifier: DOID:9004003
Synonyms: Tooth Hypomineralization
Parent terms: is a tooth disease
Child terms with annotated genes: dental caries (6); Odontohypophosphatasia (1)
